DUMP biosynthesis in Nocardia macrotermitis

Class: Pyrimidine metabolism. Proteins placed by automatic annotation (unreviewed entries).

Sub-pathway: dUMP from dCTP
Step 1 of 1: dCTP deaminase (dUMP-forming) (EC 3.5.4.30). Genes: dcd (NRB20_66980, A0A7K0DCX8)
  dCTP + 2 H2O = dUMP + NH4(+) + diphosphate [RHEA:19205]

Sub-pathway: dUMP from dCTP (dUTP route)
Step 2 of 2: dUTP diphosphatase (EC 3.6.1.23). Genes: dut (NRB20_06400, A0A7K0CVQ2)
  dUTP + H2O = dUMP + diphosphate + H(+) [RHEA:10248]
